ADP-L-glycero-beta-D-manno-heptose biosynthesis in Aeromonas dhakensis

Class: Nucleotide-sugar biosynthesis. Proteins placed by automatic annotation (unreviewed entries).

Sub-pathway: ADP-L-glycero-beta-D-manno-heptose from D-glycero-beta-D-manno-heptose 7-phosphate
Step 1 of 4: D-glycero-beta-D-manno-heptose-7-phosphate kinase (EC 2.7.1.167); D-glycero-beta-D-manno-heptose 1-phosphate adenylyltransferase (EC 2.7.7.70). Genes: hldE (HMPREF1171_02962, K1K5L6)
  D-glycero-beta-D-manno-heptose 7-phosphate + ATP = D-glycero-beta-D-manno-heptose 1,7-bisphosphate + ADP + H(+) [RHEA:27473]
  D-glycero-beta-D-manno-heptose 1-phosphate + ATP + H(+) = ADP-D-glycero-beta-D-manno-heptose + diphosphate [RHEA:27465]
Step 4 of 4: ADP-glyceromanno-heptose 6-epimerase (EC 5.1.3.20). Genes: hldD (HMPREF1171_03468, K1JJR8)
  ADP-D-glycero-beta-D-manno-heptose = ADP-L-glycero-beta-D-manno-heptose [RHEA:17577]
